A pathway in Gallus gallus.

How the pathway is wired:
- (EDN1, AGT) leads to RAS; Gq (RAC1) (PMID 10827130, 16936699)
- RAS; Gq (RAC1) leads to Calcium (PMID 16936699)
- RAS; Gq (RAC1) leads to (PRKCE, MAPK11, STAT3, MAPK3) (PMID 10615383)
- RAS; Gq (RAC1) leads to (MAPK14, PRKCB, MAPK8, RHOA) (PMID 10615383, 16936699)
- Calcium leads to CALM1 (PMID 10086361)
- CALM1 leads to (MYEF2, CAMK2D, JUN, PPP3CB, FOS, NFATC4, MAPK8, PPP3CA, MAPK14, GATA4)
- (MYEF2, CAMK2D, JUN, PPP3CB, FOS, NFATC4, MAPK8, PPP3CA, MAPK14, GATA4) leads to Compensatory hypertrophy
- (MYEF2, CAMK2D, JUN, PPP3CB, FOS, NFATC4, MAPK8, PPP3CA, MAPK14, GATA4) leads to Decompensated heart failure (PMID 11055975, 9488659)
- Compensatory hypertrophy leads to Decompensated heart failure
- (PRKCE, MAPK11, STAT3, MAPK3) leads to CALM1
- (PRKCE, MAPK11, STAT3, MAPK3) leads to Contractility; Cellular growth; Survival (PMID 10864911, 11101507)
- Contractility; Cellular growth; Survival leads to Compensatory hypertrophy
- (MAPK14, PRKCB, MAPK8, RHOA) leads to CALM1
- (MAPK14, PRKCB, MAPK8, RHOA) leads to Apoptosis; Contractility; Electrophysiology defects
- Apoptosis; Contractility; Electrophysiology defects leads to Decompensated heart failure
- (mechanical, oxidative, metabolic) leads to Gi (MAP2K3)
- Gi (MAP2K3) leads to (MAPK14, PRKCB, MAPK8, RHOA)
- CTF1 leads to (LIFR, IL6ST) (PMID 9253712, 8621626)
- (LIFR, IL6ST) leads to (PRKCE, MAPK11, STAT3, MAPK3)
- CAMK2D leads to (NFATC4, GATA4)
- MAPK14 leads to MYEF2
- MAPK8 leads to (JUN, FOS)
- PPP3CB leads to (NFATC4, GATA4) (PMID 11055975, 10189350, 9568714)
- Contractility leads to Contractility

Also drawn, without a connecting line: PAK (PRKCE, MAPK11, STAT3, MAPK3); (MAPK14, PRKCB, MAPK8, RHOA); PE

Members (22): MAP2K3, MYEF2, MAPK14, PRKCB, LIFR, MAPK8, CAMK2D, JUN, PPP3CB, PRKCE, RAC1, EDN1, FOS, MAPK11, RHOA, PPP3CA, STAT3, GATA4, MAPK3, AGT, IL6ST, CALM1

Compounds: PE (HMDB0002182), Calcium (HMDB0000464)

Pathway name: Physiological and pathological hypertrophy of the heart
Organism: Gallus gallus. WikiPathways WP1528.
This pathway was inferred from Homo sapiens pathway WP1528.gpml (WP1528_r142484) with a 88.0% conversion rate.
Classified as: hypertrophic cardiomyopathy; hypertrophic cardiomyopathy pathway; heart disease; cardiac muscle cell

Pathways in physiological and pathological hypertrophy of the heart. Largely based on the article from Wang et al, 'Signal transduction in cardiac hypertrophy--dissecting compensatory versus pathological pathways utilizing a transgenic approach.
Hypertrohpy of the heart can be a physiological compensation for exercise, but it can also be a pathological compensation for hypertension and stress.

Proteins on this pathway have targeted assays available via the CPTAC Assay Portal.

Diagram labels: GPCR agonists; Stress; Cytokines; Physiological hypertrophy; Pathological remodeling; Hypertrophic gene expression
Notes on components:
- MAP2K3: "MKK3" originally
- MAPK8: "JNK" originally
- PRKCE: "PKCE" originally
- NFATC4: "NFAT3" originally
References:
- Wollert KC et al. (1997) Cardiotrophin-1 and the role of gp130-dependent signaling pathways in cardiac growth and development. J Mol Med. PMID 9253712
- Wang Y (2001) Signal transduction in cardiac hypertrophy--dissecting compensatory versus pathological pathways utilizing a transgenic approach. Curr Opin Pharmacol. PMID 11714087
- Olson EN et al. (1999) Prevention of cardiac hypertrophy by calcineurin inhibition: hope or hype? Circ Res. PMID 10189350
- Jalili T et al. (1999) Signal transduction during cardiac hypertrophy: the role of G alpha q, PLC beta I, and PKC. Cardiovasc Res. PMID 10615383
- MacLellan WR (2000) Advances in the molecular mechanisms of heart failure. Curr Opin Cardiol. PMID 10952417
- Lim HW et al. (1999) Calcineurin and human heart failure. Nat Med. PMID 10086361
- Heineke J et al. (2006) Regulation of cardiac hypertrophy by intracellular signalling pathways. Nat Rev Mol Cell Biol. PMID 16936699
- Molkentin JD (2000) Calcineurin and beyond: cardiac hypertrophic signaling. Circ Res. PMID 11055975
- Bueno OF et al. (2000) The MEK1-ERK1/2 signaling pathway promotes compensated cardiac hypertrophy in transgenic mice. EMBO J. PMID 11101507
- Wollert KC et al. (1996) Cardiotrophin-1 activates a distinct form of cardiac muscle cell hypertrophy. Assembly of sarcomeric units in series VIA gp130/leukemia inhibitory factor receptor-dependent pathways. J Biol Chem. PMID 8621626
- Hunter JJ et al. (1999) Signaling pathways for cardiac hypertrophy and failure. N Engl J Med. PMID 10528039
- Wang Y et al. (1998) Cardiac hypertrophy induced by mitogen-activated protein kinase kinase 7, a specific activator for c-Jun NH2-terminal kinase in ventricular muscle cells. J Biol Chem. PMID 9488659
- Clerk A et al. (2000) Small guanine nucleotide-binding proteins and myocardial hypertrophy. Circ Res. PMID 10827130
- Molkentin JD et al. (1998) A calcineurin-dependent transcriptional pathway for cardiac hypertrophy. Cell. PMID 9568714
- Takeishi Y et al. (2000) Transgenic overexpression of constitutively active protein kinase C epsilon causes concentric cardiac hypertrophy. Circ Res. PMID 10864911